Regulon: Rsa1.0_00675.1_g00014.1 targets
Species: Raphanus sativus
Database: PlantRegMap
Method: promoter motif matches that lie in conserved elements or pass the FunTFBS conservation filter

Targets with a functional binding site (FunTFBS) (113):
Rsa1.0_03479.1_g00003.1 Rsa1.0_00067.1_g00029.1 Rsa1.0_05482.1_g00002.1 Rsa1.0_01153.1_g00009.1 Rsa1.0_00878.1_g00019.1 Rsa1.0_05705.1_g00002.1 Rsa1.0_01024.1_g00001.1 Rsa1.0_04984.1_g00003.1 Rsa1.0_04164.1_g00003.1 Rsa1.0_01857.1_g00008.1 Rsa1.0_01717.1_g00001.1 Rsa1.0_00066.1_g00015.1 Rsa1.0_03427.1_g00001.1 Rsa1.0_02808.1_g00003.1 Rsa1.0_02281.1_g00004.1 Rsa1.0_03834.1_g00004.1 Rsa1.0_00816.1_g00009.1 Rsa1.0_04379.1_g00003.1 Rsa1.0_00356.1_g00006.1 Rsa1.0_00005.1_g00026.1 Rsa1.0_00323.1_g00004.1 Rsa1.0_00034.1_g00042.1 Rsa1.0_01198.1_g00006.1 Rsa1.0_00165.1_g00018.1 Rsa1.0_00019.1_g00019.1
Rsa1.0_00008.1_g00035.1 Rsa1.0_01081.1_g00003.1 Rsa1.0_00825.1_g00005.1 Rsa1.0_00469.1_g00008.1 Rsa1.0_02043.1_g00010.1 Rsa1.0_00383.1_g00034.1 Rsa1.0_06561.1_g00001.1 Rsa1.0_00362.1_g00021.1 Rsa1.0_01023.1_g00003.1 Rsa1.0_01182.1_g00006.1 Rsa1.0_02693.1_g00003.1 Rsa1.0_01473.1_g00007.1 Rsa1.0_00075.1_g00006.1 Rsa1.0_04892.1_g00001.1 Rsa1.0_00321.1_g00003.1 Rsa1.0_00020.1_g00042.1 Rsa1.0_00915.1_g00022.1 Rsa1.0_05600.1_g00001.1 Rsa1.0_01104.1_g00022.1 Rsa1.0_04664.1_g00001.1 Rsa1.0_00457.1_g00038.1 Rsa1.0_04396.1_g00005.1 Rsa1.0_01954.1_g00002.1 Rsa1.0_04649.1_g00001.1 Rsa1.0_00696.1_g00004.1
Rsa1.0_00017.1_g00083.1 Rsa1.0_00514.1_g00002.1 Rsa1.0_01029.1_g00019.1 Rsa1.0_00204.1_g00028.1 Rsa1.0_00300.1_g00006.1 Rsa1.0_00537.1_g00015.1 Rsa1.0_01105.1_g00008.1 Rsa1.0_00164.1_g00003.1 Rsa1.0_00075.1_g00007.1 Rsa1.0_00020.1_g00011.1 Rsa1.0_00905.1_g00007.1 Rsa1.0_00514.1_g00003.1 Rsa1.0_00019.1_g00066.1 Rsa1.0_01079.1_g00003.1 Rsa1.0_01185.1_g00012.1 Rsa1.0_00006.1_g00031.1 Rsa1.0_00269.1_g00040.1 Rsa1.0_00341.1_g00011.1 Rsa1.0_00175.1_g00009.1 Rsa1.0_00068.1_g00013.1 Rsa1.0_00123.1_g00019.1 Rsa1.0_01771.1_g00005.1 Rsa1.0_00571.1_g00022.1 Rsa1.0_01896.1_g00001.1 Rsa1.0_03191.1_g00009.1
Rsa1.0_00611.1_g00004.1 Rsa1.0_02020.1_g00001.1 Rsa1.0_00743.1_g00017.1 Rsa1.0_00124.1_g00011.1 Rsa1.0_01157.1_g00006.1 Rsa1.0_00371.1_g00016.1 Rsa1.0_01182.1_g00005.1 Rsa1.0_01491.1_g00005.1 Rsa1.0_01712.1_g00005.1 Rsa1.0_01338.1_g00012.1 Rsa1.0_00379.1_g00017.1 Rsa1.0_00425.1_g00004.1 Rsa1.0_00008.1_g00003.1 Rsa1.0_00903.1_g00007.1 Rsa1.0_00064.1_g00036.1 Rsa1.0_00310.1_g00012.1 Rsa1.0_00476.1_g00041.1 Rsa1.0_00596.1_g00016.1 Rsa1.0_01237.1_g00008.1 Rsa1.0_00300.1_g00005.1 Rsa1.0_04742.1_g00004.1 Rsa1.0_00497.1_g00012.1 Rsa1.0_02766.1_g00004.1 Rsa1.0_04799.1_g00001.1 Rsa1.0_01238.1_g00005.1
Rsa1.0_00037.1_g00002.1 Rsa1.0_02020.1_g00003.1 Rsa1.0_00825.1_g00004.1 Rsa1.0_00204.1_g00027.1 Rsa1.0_03851.1_g00001.1 Rsa1.0_00621.1_g00002.1 Rsa1.0_01412.1_g00009.1 Rsa1.0_03191.1_g00010.1 Rsa1.0_00427.1_g00011.1 Rsa1.0_04984.1_g00002.1 Rsa1.0_01648.1_g00005.1 Rsa1.0_04848.1_g00001.1 Rsa1.0_00743.1_g00016.1

Targets with a motif in a conserved element (411):
Rsa1.0_04973.1_g00003.1 Rsa1.0_00288.1_g00020.1 Rsa1.0_02022.1_g00007.1 Rsa1.0_00620.1_g00014.1 Rsa1.0_02375.1_g00002.1 Rsa1.0_00056.1_g00053.1 Rsa1.0_00381.1_g00015.1 Rsa1.0_00176.1_g00001.1 Rsa1.0_01969.1_g00006.1 Rsa1.0_00192.1_g00036.1 Rsa1.0_05785.1_g00001.1 Rsa1.0_06807.1_g00001.1 Rsa1.0_02020.1_g00005.1 Rsa1.0_03434.1_g00006.1 Rsa1.0_00310.1_g00013.1 Rsa1.0_01182.1_g00022.1 Rsa1.0_00013.1_g00031.1 Rsa1.0_03605.1_g00003.1 Rsa1.0_01237.1_g00004.1 Rsa1.0_01981.1_g00005.1 Rsa1.0_03513.1_g00002.1 Rsa1.0_00056.1_g00009.1 Rsa1.0_02589.1_g00008.1 Rsa1.0_04538.1_g00002.1 Rsa1.0_02939.1_g00005.1
Rsa1.0_02985.1_g00005.1 Rsa1.0_03410.1_g00004.1 Rsa1.0_00284.1_g00015.1 Rsa1.0_04998.1_g00001.1 Rsa1.0_02244.1_g00004.1 Rsa1.0_01495.1_g00006.1 Rsa1.0_03044.1_g00001.1 Rsa1.0_00435.1_g00007.1 Rsa1.0_00123.1_g00024.1 Rsa1.0_00798.1_g00009.1 Rsa1.0_03636.1_g00003.1 Rsa1.0_00976.1_g00010.1 Rsa1.0_00078.1_g00008.1 Rsa1.0_01185.1_g00006.1 Rsa1.0_05072.1_g00003.1 Rsa1.0_03779.1_g00001.1 Rsa1.0_00890.1_g00018.1 Rsa1.0_06165.1_g00004.1 Rsa1.0_03842.1_g00003.1 Rsa1.0_00104.1_g00043.1 Rsa1.0_00201.1_g00036.1 Rsa1.0_00869.1_g00009.1 Rsa1.0_00913.1_g00013.1 Rsa1.0_02000.1_g00004.1 Rsa1.0_01278.1_g00008.1
Rsa1.0_05974.1_g00002.1 Rsa1.0_01411.1_g00005.1 Rsa1.0_00361.1_g00013.1 Rsa1.0_00071.1_g00023.1 Rsa1.0_02043.1_g00012.1 Rsa1.0_00087.1_g00069.1 Rsa1.0_00253.1_g00026.1 Rsa1.0_00608.1_g00019.1 Rsa1.0_01078.1_g00010.1 Rsa1.0_00576.1_g00001.1 Rsa1.0_01422.1_g00009.1 Rsa1.0_00963.1_g00008.1 Rsa1.0_04395.1_g00002.1 Rsa1.0_01889.1_g00005.1 Rsa1.0_00512.1_g00016.1 Rsa1.0_01964.1_g00002.1 Rsa1.0_02910.1_g00005.1 Rsa1.0_05049.1_g00002.1 Rsa1.0_01281.1_g00003.1 Rsa1.0_00383.1_g00026.1 Rsa1.0_02155.1_g00006.1 Rsa1.0_00288.1_g00021.1 Rsa1.0_03668.1_g00001.1 Rsa1.0_02371.1_g00003.1 Rsa1.0_01926.1_g00004.1
Rsa1.0_01838.1_g00007.1 Rsa1.0_00641.1_g00007.1 Rsa1.0_00628.1_g00002.1 Rsa1.0_03750.1_g00002.1 Rsa1.0_00019.1_g00027.1 Rsa1.0_00363.1_g00002.1 Rsa1.0_00251.1_g00047.1 Rsa1.0_00190.1_g00045.1 Rsa1.0_00038.1_g00034.1 Rsa1.0_07996.1_g00002.1 Rsa1.0_03294.1_g00006.1 Rsa1.0_00464.1_g00002.1 Rsa1.0_00911.1_g00004.1 Rsa1.0_00216.1_g00005.1 Rsa1.0_01931.1_g00004.1 Rsa1.0_00329.1_g00042.1 Rsa1.0_01117.1_g00010.1 Rsa1.0_02588.1_g00003.1 Rsa1.0_00055.1_g00007.1 Rsa1.0_01506.1_g00003.1 Rsa1.0_00092.1_g00035.1 Rsa1.0_00722.1_g00019.1 Rsa1.0_00437.1_g00003.1 Rsa1.0_00002.1_g00034.1 Rsa1.0_03741.1_g00003.1
Rsa1.0_01763.1_g00005.1 Rsa1.0_00786.1_g00013.1 Rsa1.0_05217.1_g00003.1 Rsa1.0_01579.1_g00005.1 Rsa1.0_00217.1_g00011.1 Rsa1.0_00056.1_g00014.1 Rsa1.0_00104.1_g00044.1 Rsa1.0_05501.1_g00002.1 Rsa1.0_00122.1_g00025.1 Rsa1.0_03786.1_g00003.1 Rsa1.0_00088.1_g00013.1 Rsa1.0_00101.1_g00036.1 Rsa1.0_05735.1_g00001.1 Rsa1.0_00067.1_g00064.1 Rsa1.0_02168.1_g00001.1 Rsa1.0_00779.1_g00003.1 Rsa1.0_00112.1_g00017.1 Rsa1.0_00551.1_g00006.1 Rsa1.0_01236.1_g00004.1 Rsa1.0_01853.1_g00003.1 Rsa1.0_00503.1_g00018.1 Rsa1.0_00939.1_g00006.1 Rsa1.0_05410.1_g00003.1 Rsa1.0_00178.1_g00011.1 Rsa1.0_03158.1_g00003.1
Rsa1.0_00353.1_g00004.1 Rsa1.0_06124.1_g00001.1 Rsa1.0_00329.1_g00041.1 Rsa1.0_00056.1_g00023.1 Rsa1.0_01976.1_g00006.1 Rsa1.0_00087.1_g00112.1 Rsa1.0_06599.1_g00001.1 Rsa1.0_01941.1_g00006.1 Rsa1.0_01104.1_g00023.1 Rsa1.0_01313.1_g00001.1 Rsa1.0_03761.1_g00001.1 Rsa1.0_01117.1_g00009.1 Rsa1.0_04674.1_g00002.1 Rsa1.0_02588.1_g00002.1 Rsa1.0_00645.1_g00015.1 Rsa1.0_00196.1_g00009.1 Rsa1.0_02043.1_g00007.1 Rsa1.0_05661.1_g00004.1 Rsa1.0_00948.1_g00007.1 Rsa1.0_00642.1_g00018.1 Rsa1.0_00045.1_g00005.1 Rsa1.0_00107.1_g00054.1 Rsa1.0_03922.1_g00001.1 Rsa1.0_01781.1_g00002.1 Rsa1.0_05561.1_g00002.1
Rsa1.0_05937.1_g00002.1 Rsa1.0_00017.1_g00116.1 Rsa1.0_02692.1_g00001.1 Rsa1.0_05612.1_g00003.1 Rsa1.0_01401.1_g00008.1 Rsa1.0_01384.1_g00007.1 Rsa1.0_01204.1_g00008.1 Rsa1.0_00092.1_g00034.1 Rsa1.0_04005.1_g00005.1 Rsa1.0_00050.1_g00007.1 Rsa1.0_00056.1_g00069.1 Rsa1.0_00008.1_g00023.1 Rsa1.0_00409.1_g00019.1 Rsa1.0_00985.1_g00010.1 Rsa1.0_01544.1_g00004.1 Rsa1.0_00725.1_g00005.1 Rsa1.0_02589.1_g00007.1 Rsa1.0_00121.1_g00023.1 Rsa1.0_02728.1_g00006.1 Rsa1.0_01149.1_g00013.1 Rsa1.0_04422.1_g00004.1 Rsa1.0_00722.1_g00003.1 Rsa1.0_01027.1_g00004.1 Rsa1.0_06549.1_g00001.1 Rsa1.0_05878.1_g00001.1
Rsa1.0_02409.1_g00002.1 Rsa1.0_00397.1_g00001.1 Rsa1.0_06356.1_g00002.1 Rsa1.0_00179.1_g00041.1 Rsa1.0_04643.1_g00002.1 Rsa1.0_00920.1_g00017.1 Rsa1.0_00421.1_g00014.1 Rsa1.0_00320.1_g00006.1 Rsa1.0_00985.1_g00009.1 Rsa1.0_06600.1_g00005.1 Rsa1.0_03424.1_g00001.1 Rsa1.0_00233.1_g00001.1 Rsa1.0_00047.1_g00027.1 Rsa1.0_00251.1_g00014.1 Rsa1.0_00472.1_g00016.1 Rsa1.0_01722.1_g00006.1 Rsa1.0_01540.1_g00008.1 Rsa1.0_05410.1_g00002.1 Rsa1.0_02680.1_g00005.1 Rsa1.0_01081.1_g00002.1 Rsa1.0_00211.1_g00028.1 Rsa1.0_00055.1_g00036.1 Rsa1.0_03105.1_g00002.1 Rsa1.0_02642.1_g00004.1 Rsa1.0_00008.1_g00024.1
Rsa1.0_00404.1_g00005.1 Rsa1.0_03181.1_g00001.1 Rsa1.0_00181.1_g00028.1 Rsa1.0_04134.1_g00001.1 Rsa1.0_02071.1_g00005.1 Rsa1.0_00171.1_g00018.1 Rsa1.0_02944.1_g00002.1 Rsa1.0_01495.1_g00007.1 Rsa1.0_00612.1_g00007.1 Rsa1.0_00811.1_g00003.1 Rsa1.0_02008.1_g00007.1 Rsa1.0_00065.1_g00009.1 Rsa1.0_00121.1_g00001.1 Rsa1.0_00302.1_g00018.1 Rsa1.0_05015.1_g00001.1 Rsa1.0_04573.1_g00004.1 Rsa1.0_00821.1_g00002.1 Rsa1.0_00519.1_g00007.1 Rsa1.0_01144.1_g00005.1 Rsa1.0_00175.1_g00003.1 Rsa1.0_00137.1_g00017.1 Rsa1.0_02118.1_g00006.1 Rsa1.0_00699.1_g00001.1 Rsa1.0_00110.1_g00026.1 Rsa1.0_00005.1_g00015.1
Rsa1.0_00107.1_g00031.1 Rsa1.0_00618.1_g00008.1 Rsa1.0_00025.1_g00030.1 Rsa1.0_00096.1_g00028.1 Rsa1.0_00179.1_g00011.1 Rsa1.0_01662.1_g00007.1 Rsa1.0_01026.1_g00009.1 Rsa1.0_00468.1_g00002.1 Rsa1.0_01526.1_g00008.1 Rsa1.0_00642.1_g00017.1 Rsa1.0_00178.1_g00009.1 Rsa1.0_03849.1_g00002.1 Rsa1.0_00196.1_g00008.1 Rsa1.0_01992.1_g00004.1 Rsa1.0_01337.1_g00003.1 Rsa1.0_00142.1_g00016.1 Rsa1.0_00376.1_g00017.1 Rsa1.0_00816.1_g00024.1 Rsa1.0_06807.1_g00003.1 Rsa1.0_04134.1_g00002.1 Rsa1.0_06271.1_g00001.1 Rsa1.0_00237.1_g00001.1 Rsa1.0_00073.1_g00016.1 Rsa1.0_00111.1_g00053.1 Rsa1.0_00646.1_g00005.1
Rsa1.0_02029.1_g00005.1 Rsa1.0_00350.1_g00014.1 Rsa1.0_01749.1_g00006.1 Rsa1.0_00627.1_g00004.1 Rsa1.0_00067.1_g00013.1 Rsa1.0_05354.1_g00001.1 Rsa1.0_01108.1_g00001.1 Rsa1.0_00131.1_g00051.1 Rsa1.0_01626.1_g00005.1 Rsa1.0_00402.1_g00020.1 Rsa1.0_00168.1_g00022.1 Rsa1.0_04422.1_g00003.1 Rsa1.0_04569.1_g00002.1 Rsa1.0_02948.1_g00005.1 Rsa1.0_00514.1_g00001.1 Rsa1.0_00146.1_g00013.1 Rsa1.0_00119.1_g00035.1 Rsa1.0_04888.1_g00001.1 Rsa1.0_00387.1_g00019.1 Rsa1.0_00882.1_g00004.1 Rsa1.0_02658.1_g00001.1 Rsa1.0_02601.1_g00001.1 Rsa1.0_00050.1_g00029.1 Rsa1.0_00009.1_g00031.1 Rsa1.0_00112.1_g00016.1
Rsa1.0_00064.1_g00040.1 Rsa1.0_01295.1_g00010.1 Rsa1.0_06807.1_g00002.1 Rsa1.0_00336.1_g00018.1 Rsa1.0_00108.1_g00019.1 Rsa1.0_03236.1_g00004.1 Rsa1.0_02212.1_g00009.1 Rsa1.0_00055.1_g00006.1 Rsa1.0_01166.1_g00005.1 Rsa1.0_00414.1_g00022.1 Rsa1.0_00688.1_g00001.1 Rsa1.0_01397.1_g00014.1 Rsa1.0_01452.1_g00010.1 Rsa1.0_00107.1_g00059.1 Rsa1.0_05661.1_g00003.1 Rsa1.0_00067.1_g00007.1 Rsa1.0_01651.1_g00007.1 Rsa1.0_00233.1_g00002.1 Rsa1.0_00690.1_g00002.1 Rsa1.0_02643.1_g00001.1 Rsa1.0_00078.1_g00034.1 Rsa1.0_04859.1_g00001.1 Rsa1.0_00237.1_g00002.1 Rsa1.0_01998.1_g00004.1 Rsa1.0_02798.1_g00001.1
Rsa1.0_05606.1_g00002.1 Rsa1.0_00573.1_g00006.1 Rsa1.0_03329.1_g00001.1 Rsa1.0_00877.1_g00005.1 Rsa1.0_01118.1_g00003.1 Rsa1.0_00018.1_g00034.1 Rsa1.0_00335.1_g00023.1 Rsa1.0_00869.1_g00010.1 Rsa1.0_00591.1_g00004.1 Rsa1.0_00028.1_g00026.1 Rsa1.0_03319.1_g00002.1 Rsa1.0_00628.1_g00003.1 Rsa1.0_00017.1_g00086.1 Rsa1.0_00221.1_g00009.1 Rsa1.0_00321.1_g00013.1 Rsa1.0_00178.1_g00012.1 Rsa1.0_03534.1_g00001.1 Rsa1.0_00671.1_g00011.1 Rsa1.0_00662.1_g00021.1 Rsa1.0_00661.1_g00021.1 Rsa1.0_00627.1_g00005.1 Rsa1.0_02896.1_g00005.1 Rsa1.0_00001.1_g00067.1 Rsa1.0_00069.1_g00006.1 Rsa1.0_01750.1_g00006.1
Rsa1.0_02593.1_g00007.1 Rsa1.0_00240.1_g00015.1 Rsa1.0_00551.1_g00007.1 Rsa1.0_01023.1_g00009.1 Rsa1.0_00058.1_g00023.1 Rsa1.0_04894.1_g00004.1 Rsa1.0_00006.1_g00043.1 Rsa1.0_00204.1_g00013.1 Rsa1.0_02593.1_g00006.1 Rsa1.0_04105.1_g00001.1 Rsa1.0_01899.1_g00006.1 Rsa1.0_03381.1_g00004.1 Rsa1.0_04238.1_g00003.1 Rsa1.0_00107.1_g00011.1 Rsa1.0_04395.1_g00003.1 Rsa1.0_01001.1_g00003.1 Rsa1.0_01405.1_g00011.1 Rsa1.0_03860.1_g00004.1 Rsa1.0_02781.1_g00001.1 Rsa1.0_00107.1_g00032.1 Rsa1.0_02462.1_g00003.1 Rsa1.0_00269.1_g00009.1 Rsa1.0_05909.1_g00002.1 Rsa1.0_00525.1_g00014.1 Rsa1.0_03292.1_g00002.1
Rsa1.0_00028.1_g00023.1 Rsa1.0_00526.1_g00016.1 Rsa1.0_04894.1_g00003.1 Rsa1.0_00382.1_g00007.1 Rsa1.0_01527.1_g00003.1 Rsa1.0_01643.1_g00008.1 Rsa1.0_00566.1_g00013.1 Rsa1.0_02027.1_g00003.1 Rsa1.0_01616.1_g00005.1 Rsa1.0_01996.1_g00001.1 Rsa1.0_02248.1_g00007.1 Rsa1.0_01679.1_g00007.1 Rsa1.0_00055.1_g00019.1 Rsa1.0_01130.1_g00007.1 Rsa1.0_00661.1_g00013.1 Rsa1.0_00386.1_g00022.1 Rsa1.0_01947.1_g00002.1 Rsa1.0_01987.1_g00002.1 Rsa1.0_00013.1_g00038.1 Rsa1.0_01043.1_g00007.1 Rsa1.0_00451.1_g00020.1 Rsa1.0_00383.1_g00013.1 Rsa1.0_05387.1_g00003.1 Rsa1.0_02735.1_g00003.1 Rsa1.0_01992.1_g00005.1
Rsa1.0_00095.1_g00008.1 Rsa1.0_00056.1_g00022.1 Rsa1.0_06408.1_g00002.1 Rsa1.0_04242.1_g00002.1 Rsa1.0_00472.1_g00015.1 Rsa1.0_00821.1_g00003.1 Rsa1.0_01156.1_g00008.1 Rsa1.0_06996.1_g00001.1 Rsa1.0_00115.1_g00010.1 Rsa1.0_04646.1_g00003.1 Rsa1.0_01926.1_g00003.1 Rsa1.0_00058.1_g00020.1 Rsa1.0_05217.1_g00002.1 Rsa1.0_05482.1_g00004.1 Rsa1.0_00991.1_g00022.1 Rsa1.0_02009.1_g00001.1 Rsa1.0_03601.1_g00004.1 Rsa1.0_00526.1_g00015.1 Rsa1.0_00113.1_g00004.1 Rsa1.0_02592.1_g00001.1 Rsa1.0_02903.1_g00009.1 Rsa1.0_00215.1_g00012.1 Rsa1.0_00271.1_g00021.1 Rsa1.0_01949.1_g00001.1 Rsa1.0_00811.1_g00004.1
Rsa1.0_00354.1_g00011.1 Rsa1.0_03271.1_g00003.1 Rsa1.0_01966.1_g00001.1 Rsa1.0_00991.1_g00023.1 Rsa1.0_03391.1_g00003.1 Rsa1.0_00201.1_g00009.1 Rsa1.0_00015.1_g00018.1 Rsa1.0_00194.1_g00008.1 Rsa1.0_02813.1_g00004.1 Rsa1.0_00214.1_g00008.1 Rsa1.0_02672.1_g00003.1
